Pentose phosphate pathway in Acinetobacter gandensis

Class: Carbohydrate degradation. Proteins placed by automatic annotation (unreviewed entries).

Sub-pathway: D-ribose 5-phosphate from D-ribulose 5-phosphate (non-oxidative stage)
Step 1 of 1: ribose-5-phosphate isomerase (EC 5.3.1.6). Genes: rpiA (A9J31_14335, A0A1A7RF73)
  aldehydo-D-ribose 5-phosphate = D-ribulose 5-phosphate [RHEA:14657]

Sub-pathway: D-glyceraldehyde 3-phosphate and beta-D-fructose 6-phosphate from D-ribose 5-phosphate and D-xylulose 5-phosphate (non-oxidative stage)
Step 2 of 3: transaldolase (EC 2.2.1.2). Genes: A9J31_10060 (A0A1A7RA22)
  D-sedoheptulose 7-phosphate + D-glyceraldehyde 3-phosphate = D-erythrose 4-phosphate + beta-D-fructose 6-phosphate [RHEA:17053]
